Sulfur relay system - Vanderwaltozyma polyspora
KEGG pathway vpo04122
Organism: Vanderwaltozyma polyspora (Eukaryotes > Fungi > Ascomycetes > Saccharomycetes)
The steps and any description are KEGG's general ones. This genome's genes are matched to them by orthology.
Class: Genetic Information Processing > Folding, sorting and degradation

Interactions and regulation (reference wiring, genes placed by orthology)
  Kpol_1048p64 [iscS] activates Kpol_1013p15 [TST].
  Kpol_1013p15 [TST] activates Kpol_1031p21 [MOCS3].
  Kpol_1050p20 [CTU1] activates Kpol_1048p22 [CTU2].
  Kpol_1048p64 [iscS] activates Kpol_1031p21 [MOCS3].
  Kpol_487p2 [URM1] activates Kpol_1031p21 [MOCS3] and Kpol_1004p59 [AHP1].

Genes
  Kpol_1048p64: hypothetical protein [K04487; EC 2.8.1.7]
  Kpol_1013p15: hypothetical protein [K01011; EC 2.8.1.1, 2.8.1.2]
  Kpol_487p2: hypothetical protein [K12161]
  Kpol_1031p21: hypothetical protein [K11996; EC 2.7.7.80, 2.8.1.11]
  Kpol_1050p20: hypothetical protein [K14168; EC 2.7.7.-]
  Kpol_1048p22: hypothetical protein [K14169]
  Kpol_1004p59: hypothetical protein [K14171; EC 1.11.1.24]
